Organism: Manihot esculenta
Source: MapMan bin assignment (MapMan store resource 540)

Genes assigned to this bin (1):
- manes.02g117100

MapMan bin: Protein modification > phosphorylation > protein serine/threonine phosphatase superfamily > PPP Fe-Zn-dependent phosphatase families > PP7-class phosphatase
Identifier: 18.4.25.1.6
Parent bin: Protein modification > phosphorylation > protein serine/threonine phosphatase superfamily > PPP Fe-Zn-dependent phosphatase families
